# Photosynthesis > photophosphorylation > cytochrome b6/f complex > Rieske iron-sulfur component PetC

Organism: Lonicera japonica
Source: MapMan bin assignment (PLAZA 5.0)

Genes assigned to this bin (2):
- Lj8C161T8
- Lj1A855G17

Identifier: 1.1.2.3
Parent bin: Photosynthesis > photophosphorylation > cytochrome b6/f complex
